MapMan bin: RNA processing > organelle machinery > RNA modification > C-to-U RNA editing > PPR-type RNA editing factor activities > RNA editing factor (OTP90)
Species: Asparagus officinalis
Database: MapMan bin assignment (PLAZA 5.0)
Identifier: 16.11.3.3.4.57
Parent bin: RNA processing > organelle machinery > RNA modification > C-to-U RNA editing > PPR-type RNA editing factor activities

Genes assigned to this bin (1):
- evm.TU.AsparagusV1_08.1266.V1.1
